Organism: Brenneria alni. Proteins placed by automatic annotation (unreviewed entries).

Member: cysteine desulfurase (EC 2.8.1.7). Genes: iscS (BIY29_05895, A0A421DQR9)
  (sulfur carrier)-H + L-cysteine = (sulfur carrier)-SH + L-alanine [RHEA:43892]
Member: cysteine desulfurase (EC 2.8.1.7); selenocysteine lyase (EC 4.4.1.16). Genes: sufS (BIY29_03855, A0A421DS03)
  (sulfur carrier)-H + L-cysteine = (sulfur carrier)-SH + L-alanine [RHEA:43892]
  L-selenocysteine + AH2 = hydrogenselenide + L-alanine + A + H(+) [RHEA:11632]
Other members. Genes: sufE (BIY29_03850, A0A421DS00)

Pathway: iron-sulfur cluster biosynthesis (cofactor biosynthesis) in Brenneria alni.
